Overlap between signal transduction pathways contributing to LMNA laminopathies
Organism: Gallus gallus. WikiPathways WP4879.
This pathway was inferred from Homo sapiens pathway WP4879.gpml (WP4879_r134355) with a 90.0% conversion rate.
Classified as: progeria; familial partial lipodystrophy; cardiomyopathy; disease pathway; Emery-Dreifuss muscular dystrophy

Laminopathies resulting form a range of LMNA mutations result in a range of tissue specific phenotypes. These rare diseases may be attributed to a symptomatic overlap characterized by the convergence of lamin A downstream signaling pathways. Lamin A is expressed in differentiating cells and thus this pathway highlights the major molecular signaling pathways misregulated during hMSC differentiation due to varying LMNA mutations.

How the pathway is wired:
- Muscle fibers [nucleus] => Dilated cardiomyopathy [nucleus] (with Sacromeres [nucleus])
- (MAOB, MAOA) => ROS
- ROS stimulates [Oxidative damage]
- [Oxidative damage] => Contractile impairment Myofiber defects Cell death
- [Oxidative damage] => Preadipocyte senescence
- LMNA drives transcription or translation of CaaX group (LMNA)
- CaaX group (LMNA) => CaaX group (LMNA) (catalysed by FNTA)
- CaaX group (LMNA) => (C, LMNA) (catalysed by ZMPSTE24; this step cleaves aaX)
- (C, LMNA) => (LMNA, C) (catalysed by ICMT)
- (LMNA, C) => LMNA [nucleus] + LMNA (catalysed by ZMPSTE24; this step cleaves 15 amino acids (C))
- LMNA [nucleus] => NUCLEAR LAMINA (LMNA) + LMNA [nucleus]
- NUCLEAR LAMINA (LMNA) binds LINC complex [nucleus]
- LINC complex [nucleus] binds ACTB [nucleus] (lamin A binds to G actin; PMID 23644458)
- ACTB [nucleus] -> Rho mediated actin polymerization (dashed line)
- Rho mediated actin polymerization => Decreased nuclear stability / abnormal morphology / impaired mechanotransduction/ decreased cytoskeletal stiffness (catalysed by Cell stimulation; dashed line)
- Decreased nuclear stability / abnormal morphology / impaired mechanotransduction/ decreased cytoskeletal stiffness -| [Canonical NF-KB pathway]
- [Canonical NF-KB pathway] => [Apoptosis] (PMID 22103516)
- Null mutations -| ZMPSTE24
- CTNNB1 => CTNNB1 (catalysed by GSK3B)
- CTNNB1 => LMNA [nucleus]
- CTNNB1 => CTNNB1
- CTNNB1 => 26S proteasome degradation
- LMNA [nucleus] => Lamin A intranuclear foci [nucleus]
- LMNA [nucleus] binds CTNNB1 [nucleus]
- CTNNB1 [nucleus] binds LEF1:TCF7:CTNNB1 complex
- LEF1:TCF7:CTNNB1 complex stimulates Wnt target genes (WNT7B, WNT10B)
- Wnt target genes (WNT7B, WNT10B) stimulates RUNX2 [nucleus] (dashed line)
- Wnt target genes (WNT7B, WNT10B) stimulates Myogenic differentiation
- Wnt target genes (WNT7B, WNT10B) -| PPARG [nucleus] (this step inhibits CEBPA [nucleus])
- RUNX2 [nucleus] => Osteogenic genes [nucleus] (modified by LMNA [nucleus])
- Osteogenic genes [nucleus] => Skeletal dysplasia / increased fatty deposits in bone marrow (dashed line)
- PPARG [nucleus] -| LEF1:TCF7:CTNNB1 complex
- PPARG [nucleus] -> CEBPA [nucleus] (stimulated by LMNA [nucleus]; catalysed by (CEBPD, CEBPB); this step -> Adipocyte genes [nucleus] (transcription/translation))
- CEBPA [nucleus] -> PPARG [nucleus]
- LMNA => Overexpression of proteins involved in oxidative metabolism [mitochondria] (this step stimulates (MAOB, MAOA); dashed line)
- LMNA => NUCLEAR LAMINA (LMNA)
- Overexpression of proteins involved in oxidative metabolism [mitochondria] => ROS
- LMNA => Restrictive dermopathy (dashed line)
- mechanical force => Cytoskeleton
- Cytoskeleton binds LINC complex [nucleus] + Decreased nuclear stability / abnormal morphology / impaired mechanotransduction/ decreased cytoskeletal stiffness
- LMNA => [Hutchinson-Gilford progeria syndrome]
- LMNA stimulates (TLE1, HES1, HES5)
- LMNA stimulates RUNX2 [nucleus] (causes a decrease in RUNX2 expression = decrease in osteogenic gene expression)
- LMNA stimulates SPP1 (dashed line)
- (TLE1, HES1, HES5) stimulates [Notch signaling] (dashed line)
- [Notch signaling] stimulates (GSK3B, CSNK1A1, CTNNB1, CSNK1A1L, APC, AXIN1)
- [Notch signaling] => NOTCH1
- [Notch signaling] -> NOTCH1:Emerin complex
- NOTCH1 -| LEF1:TCF7:CTNNB1 complex
- NOTCH1:Emerin complex -| Notch target genes [nucleus]
- SPP1 stimulates RUNX2 [nucleus]
- SPP1 -| (CEBPD, CEBPB)
- LMNA [nucleus] binds LEMD3 [nucleus]
- LEMD3 [nucleus] => LEMD3 [endoplasmic reticulum]
- Emerin [nucleus] modifies ACTB [nucleus] (Emerin binds to F-actin --> stabilisation --> modifies actin polymerisation as less stability when emerin is mislocalised --> less to bind to f-actin - impaired polymerisation = impaired MLK1 nuclear translocation; PMID 16115815)
- Emerin [nucleus] stimulates LMNA [nucleus]
- Emerin [nucleus] binds CTNNB1 [nucleus] + CTNNB1 (PMID 16858403)
- Emerin [nucleus] -| LEF1:TCF7:CTNNB1 complex
- Emerin [nucleus] -> Emerin
- Emerin [nucleus] stimulates PPARG [nucleus] (dashed line)
- (SMAD3, SMAD2Z, LEMD3) -| [TGFB signaling]
- [TGFB signaling] stimulates (BMP2, TGFB1)
- [TGFB signaling] stimulates TGFB2 (this step stimulates GDF8)
- (BMP2, TGFB1) stimulates JUNB (inhibited by NOTCH1)
- JUNB stimulates RUNX2 [nucleus]
- TGFB2 stimulates Akt/mTOR signaling
- TGFB2 -> Tissue fibrosis in straited muscle (dashed line)
- Akt/mTOR signaling -| Myogenic differentiation
- Tissue fibrosis in straited muscle -> [Arrhythmogenic right ventricular cardiomyopathy/ dilated cardiomyopathy]
- Adipogenic stimuli e.g. glutocorticoids -| [Wnt signaling] (dashed line)
- Adipogenic stimuli e.g. glutocorticoids stimulates (CEBPD, CEBPB) (catalysed by NOTCH1; dashed line)
- [Wnt signaling] -| (GSK3B, CSNK1A1, CTNNB1, CSNK1A1L, APC, AXIN1) (PMID 15165456, 23016862)
- GDF8 -| Myogenic differentiation
- LMNA [nucleus] binds Emerin [nucleus]
- LMNA [nucleus] stimulates [MAPK/ERK signaling] [nucleus]
- Emerin [nucleus] binds Emerin [nucleus]
- Adipocyte genes [nucleus] => Impaired expansion/ differentiation of WAT (catalysed by AGO2:TARBP2:DICER1:gga-mir-33-2 complex; dashed line)
- Impaired expansion/ differentiation of WAT => Dunnigan-type familial partial lipodystrophy (dashed line)
- HDAC1:RB1 complex binds TMPO:LMNA:Emerin complex
- HDAC1:RB1 complex -| Rb proteasomal degradation [nucleus]
- HDAC1 [nucleus] => HDAC1 [nucleus]
- MYOD1:HDAC1 complex -| Myogenic differentiation targets [nucleus]
- MYOD1 [nucleus] binds MYOD1 [nucleus]
- MYOD1 [nucleus] => MYOD1 [nucleus]
- MYOD1 [nucleus] stimulates Myogenic differentiation targets [nucleus]
- RB1:E2F1:HDAC1 complex -| S phase proteins Apoptosis [nucleus]
- CREBBP [nucleus] catalyses Histones [nucleus]
- Histones [nucleus] cleaves Histones [nucleus] (catalysed by NAP1L1 [nucleus])
- E2F1:KAT2B complex stimulates S phase proteins Apoptosis [nucleus]
- E2F1 [nucleus] -> E2F1 [nucleus]
- E2F1 [nucleus] => Ubiquitin-mediated proteasome degradation [nucleus]
- E2F1 [nucleus] => E2F1 [nucleus]
- RB1 [nucleus] => RB1 [nucleus] (catalysed by CDK4 [nucleus])
- RB1 [nucleus] binds RB1 [nucleus] (catalysed by P21 [nucleus])
- PPARG [nucleus] drives transcription or translation of PPARG [nucleus] (inhibited by (SREBF1, LMNA))
- Myogenic differentiation targets; Histones -> Cell cycle Biochemical block / Apoptosis [nucleus]
- Cell cycle Biochemical block / Apoptosis [nucleus] -> Impaired myoblast differentiation / myofiber degeneration
- Impaired myoblast differentiation / myofiber degeneration -> [Emery-Dreifuss muscular dystrophy]
- MIRLET7B [nucleus] stimulates HMGA2 [nucleus]
- MIRLET7B [nucleus] => Terminal differentiation [nucleus] (dashed line)
- gga-mir-33-2 => AGO2:TARBP2:DICER1:gga-mir-33-2 complex
- AGO2:TARBP2:DICER1:gga-mir-33-2 complex stimulates CEBPA [nucleus]
- AGO2:TARBP2:DICER1:gga-mir-33-2 complex stimulates PPARG [nucleus]
- AGO2:TARBP2:DICER1:gga-mir-33-2 complex stimulates HMGA2 (downregulated in the presence of MIR33B)
- HMGA2 => Clonal expansion [nucleus]
- [SREBP Signaling] => (gga-mir-33-2, SREBF1)
- (gga-mir-33-2, SREBF1) => (SREBF1, LMNA)
- LMNA [nucleus] stimulates [TGFB signaling] (PMID 16115815)
- [TGFB signaling] stimulates [MAPK/ERK signaling]
- [TGFB signaling] stimulates [PI3K-AKT-mTOR signaling]
- [MAPK/ERK signaling] stimulates [PI3K-AKT-mTOR signaling]
- [PI3K-AKT-mTOR signaling] => LMNA [nucleus]
- [PI3K-AKT-mTOR signaling] => (TNFRSF11B, CTSK)
- (TNFRSF11B, CTSK) -> Increased osteoclastogenesis / osteoblast differentiation / ex matrix remodeling
- Increased osteoclastogenesis / osteoblast differentiation / ex matrix remodeling => Mandibuloacral dysplasia A

Also drawn, without a connecting line: TCF7L1 [nucleus]; TCF7L2 [nucleus]

Members (52): CREBBP, KAT2B, LMNA, SMAD3, GDF8, WNT7B, P21, MIRLET7B, SMAD2Z, NOTCH1, BMP2, TGFB1, LEMD3, GSK3B, CSNK1A1, CTNNB1, APC, AXIN1, LEF1, TCF7, TCF7L2, TCF7L1, ZMPSTE24, ICMT, FNTA, SREBF1, gga-mir-33-2, HMGA2, TLE1, HES1, HES5, PPARG, CEBPA, CEBPD, CEBPB, AGO2, TARBP2, DICER1, MYOD1, TNFRSF11B, MAOB, NAP1L1, RB1, CTSK, TGFB2, MAOA, HDAC1, ACTB, RUNX2, TMPO, SPP1, E2F1

Compounds: C

Linked pathways: Wnt signaling; SREBP Signaling; Hutchinson-Gilford progeria syndrome; Notch signaling; PI3K-AKT-mTOR signaling; Emery-Dreifuss muscular dystrophy; Oxidative damage; MAPK/ERK signaling; Arrhythmogenic right ventricular cardiomyopathy/ dilated cardiomyopathy; Canonical NF-KB pathway; Apoptosis; TGFB signaling
Diagram labels: Legend; Farnesyl group; CH3; Phosphate; Human MSC; Ubiquitin; Acetyl group; Process with unknown interacting molecules; Laminopathic signaling; Osteoblast progenitor; Mis-localization to the ER; Altered lamin A Akt mediated phosphorylation / degradation; Increased stimulation of the + feedback mechanism in ZMPSTE -/- cells; Adipocyte progenitor; Myocyte progenitor; Cardiomyocyte; G1 Phase; RISC complex; Terminal differentiation; + feedback; Proliferation; S phase; G1/ S phase transition; Co-localisation
Notes on components:
- CREBBP: involved in the acetylation of MYOD1, enabling it to activate myogenic differentiation targets
- CREBBP: acetylates histones
- MIRLET7B: targets HMGA2, decreasing it --> high amounts in mature adipocytes
- LMNA: Single point mutations = AD-EMD
- gga-mir-33-2: intronic microRNA located within the genes encoding SREBP are transcribed in concert with their host genes and function alongside them to regulate cholesterol/FA and glucose metabolism
- gga-mir-33-2: MIR33b is highly induced upon differentiation of human preadipocytes + SREBP1
- gga-mir-33-2: inhibition of MiR-33b enhances lipid droplet accumilation + its overexpression impaired preadipocyte proliferation + PPARG activation --> may be mediated by targeting HMGA2/CDK6+ others
- gga-mir-33-2: overexpression of miR-33b causes reduced preadipocyte proliferation and impaired differentiation e inhibition of miR-33b enhanced lipid accumulation in differentiating adipocytes
- gga-mir-33-2: negative regulator of adipogenesis, despite being highly upregulated during the later stages of adipocyte differentiation.
- LMNA: LMNA heterozygous splicing mutation --> loss of exon 11 results in a truncated pre lamin A - removal of Carboxyl terminal motif - interaction with other proteins - disrupted function
- LMNA: can also result from ZMPSTE24 mutations - premature stop codon - no propper processing of lamin A - can also result from null mutations
- HMGA2: chromatin remodeling factor--> important role in the clonal-expansion phase of adipogenesis - may be able to control critical genes involved in cellular proliferation--> loss of HMGA2 impairs adipocyte differentiation
- HMGA2: overexpression of miR33B caused a significant reduction in HMGA2
- HMGA2: HMGA2 is induced during the clonal-expansion phase of adipogenesis but reduced following terminal differentiation
- WNT10B: upregulation will stimulate wnt signaling to down regulate adipogenesis
- PPARG: is down regulated following overexpression of miR33B
- CEBPA: is down regulated following overexpression of miR33B
- CEBPB: activated in early stages of adipogenesis --> activates transcription of PPARG and CEBPA by binding to promoter region in later stages of adipogenesis as are anti mitotic- promote terminal differentiation
- TNFRSF11B: anti-osteoclastogenic cytokine
- NAP1L1: removes acetylated histones providing an open structure of the chromatin
- TGFB2: lmna H222P mutation - modified interaction with TGFB2 - activation of Akt/mTOR signaling
- TGFB2: is elavated in EDMD
- LMNA: mutated lamin A- impairements with emerin bidning - involved in its mislocalisation
- LMNA: lmna mutation R527H/ farnesylated laminA = MADA - increased TGFB2
- [TGFB signaling]: overexpression = tissue fibrosis
- [TGFB signaling]: lmna null/ mutated = deregulation of TGFB/smad pathway
- Emerin: mis-localisation to the ER with lamin A mutations = no propper nuclear localisation
- Emerin: Q133H mutation showed no significant binding to f-actin
- Emerin: loss of emerin leads to dysregulation of myoD pathway
- PPARG: Novel F388L mutation is associated with a form of partial lipodystrophy
Literature for components:
- LMNA: PMID 24459210
- P21: PMID 11285237
- MIRLET7B: PMID 19324969
- JUNB: PMID 12370805
- NOTCH1: PMID 12960086
- SREBF1: PMID 11929849
- gga-mir-33-2: PMID 26830228
- LMNA: PMID 11929849
- [SREBP Signaling]: PMID 8156598
- LMNA: PMID 15317753
- [Notch signaling]: PMID 18371421
- WNT10B: PMID 19008118
- CEBPD: PMID 12006103
- CEBPB: PMID 8175923
- DICER1: PMID 19342379
- [PI3K-AKT-mTOR signaling]: PMID 25823658
- MAOB: PMID 20716577
- NAP1L1: PMID 11285237
- CTSK: PMID 25823658
- TGFB2: PMID 29693488
- [MAPK/ERK signaling]: PMID 17446932
- CDK4: PMID 16478798
- RB1: PMID 17227891
- LMNA: PMID 18847334
- RUNX2: PMID 19587107
- [TGFB signaling]: PMID 16115815
- Emerin: PMID 15328537
- PPARG: PMID 12453919
- SPP1: PMID 24123709
References:
- Navarro CL et al. (2004) Lamin A and ZMPSTE24 (FACE-1) defects cause nuclear disorganization and identify restrictive dermopathy as a lethal neonatal laminopathy. Hum Mol Genet. PMID 15317753
- Sinensky M et al. (1994) The processing pathway of prelamin A. J Cell Sci. PMID 8175923
- Scaffidi P et al. (2008) Lamin A-dependent misregulation of adult stem cells associated with accelerated ageing. Nat Cell Biol. PMID 18311132
- Brack AS et al. (2008) A temporal switch from notch to Wnt signaling in muscle stem cells is necessary for normal adult myogenesis. Cell Stem Cell. PMID 18371421
- Aberle H et al. (1997) beta-catenin is a target for the ubiquitin-proteasome pathway. EMBO J. PMID 9233789
- Voronkov A et al. (2013) Wnt/beta-catenin signaling and small molecule inhibitors. Curr Pharm Des. PMID 23016862
- Bakay M et al. (2006) Nuclear envelope dystrophies show a transcriptional fingerprint suggesting disruption of Rb-MyoD pathways in muscle regeneration. Brain. PMID 16478798
- Ostlund C et al. (2001) Properties of lamin A mutants found in Emery-Dreifuss muscular dystrophy, cardiomyopathy and Dunnigan-type partial lipodystrophy. J Cell Sci. PMID 11792809
- Akiyama T (2000) Wnt/beta-catenin signaling. Cytokine Growth Factor Rev. PMID 10959075
- Lammerding J et al. (2004) Lamin A/C deficiency causes defective nuclear mechanics and mechanotransduction. J Clin Invest. PMID 14755334
- Pratt AJ et al. (2009) The RNA-induced silencing complex: a versatile gene-silencing machine. J Biol Chem. PMID 19342379
- Christodoulides C et al. (2009) Adipogenesis and WNT signalling. Trends Endocrinol Metab. PMID 19008118
- Luo YB et al. (2014) Normal and aberrant splicing of LMNA. J Med Genet. PMID 24459210
- Sciaudone M et al. (2003) Notch 1 impairs osteoblastic cell differentiation. Endocrinology. PMID 12960086
- Lloyd DJ et al. (2002) A novel interaction between lamin A and SREBP1: implications for partial lipodystrophy and other laminopathies. Hum Mol Genet. PMID 11929849
- Ramji DP et al. (2002) CCAAT/enhancer-binding proteins: structure, function and regulation. Biochem J. PMID 12006103
- Pekovic V et al. (2007) Nucleoplasmic LAP2alpha-lamin A complexes are required to maintain a proliferative state in human fibroblasts. J Cell Biol. PMID 17227891
- Pekovic, V et al. (2007) Nucleoplasmic LAP2alpha-lamin A Complexes Are Required to Maintain a Proliferative State in Human Fibroblasts J Cell Biol. PMID 17227891
- Lombardi ML et al. (2011) Keeping the LINC: the importance of nucleocytoskeletal coupling in intracellular force transmission and cellular function. Biochem Soc Trans. PMID 22103516
- Mal A et al. (2001) A role for histone deacetylase HDAC1 in modulating the transcriptional activity of MyoD: inhibition of the myogenic program. EMBO J. PMID 11285237
- Van Berlo JH et al. (2005) A-type lamins are essential for TGF-beta1 induced PP2A to dephosphorylate transcription factors. Hum Mol Genet. PMID 16115815
- Akter R et al. (2009) Effect of lamin A/C knockdown on osteoblast differentiation and function. J Bone Miner Res. PMID 18847334
- Markiewicz E et al. (2006) The inner nuclear membrane protein emerin regulates beta-catenin activity by restricting its accumulation in the nucleus. EMBO J. PMID 16858403
- Melcon G et al. (2006) Loss of emerin at the nuclear envelope disrupts the Rb1/E2F and MyoD pathways during muscle regeneration. Hum Mol Genet. PMID 16403804
- Sun T et al. (2009) MicroRNA let-7 regulates 3T3-L1 adipogenesis. Mol Endocrinol. PMID 19324969
- Menazza S et al. (2010) Oxidative stress by monoamine oxidases is causally involved in myofiber damage in muscular dystrophy. Hum Mol Genet. PMID 20716577
- Rivas D et al. (2009) Accelerated features of age-related bone loss in zmpste24 metalloproteinase-deficient mice. J Gerontol A Biol Sci Med Sci. PMID 19587107
- Martínez-Balbás MA et al. (2000) Regulation of E2F1 activity by acetylation. EMBO J. PMID 10675335
- Price NL et al. (2016) SREBP-1c/MicroRNA 33b Genomic Loci Control Adipocyte Differentiation. Mol Cell Biol. PMID 26830228
- Dechat T et al. (2000) Lamina-associated polypeptide 2alpha binds intranuclear A-type lamins. J Cell Sci. PMID 10984438
- Chen, Q et al. (2014) An Osteopontin-Integrin Interaction Plays a Critical Role in Directing Adipogenesis and Osteogenesis by Mesenchymal Stem Cells Stem Cells. PMID 24123709
- Wang X et al. (1994) SREBP-1, a membrane-bound transcription factor released by sterol-regulated proteolysis. Cell. PMID 8156598
- Muchir A et al. (2007) Activation of MAPK pathways links LMNA mutations to cardiomyopathy in Emery-Dreifuss muscular dystrophy. J Clin Invest. PMID 17446932
- Hegele RA et al. (2002) PPARG F388L, a transactivation-deficient mutant, in familial partial lipodystrophy. Diabetes. PMID 12453919
- Lee B et al. (2017) Emerin suppresses Notch signaling by restricting the Notch intracellular domain to the nuclear membrane. Biochim Biophys Acta Mol Cell Res. PMID 27865926
- Holaska JM et al. (2004) Emerin caps the pointed end of actin filaments: evidence for an actin cortical network at the nuclear inner membrane. PLoS Biol. PMID 15328537
- Lee KS et al. (2002) Both the Smad and p38 MAPK pathways play a crucial role in Runx2 expression following induction by transforming growth factor-beta and bone morphogenetic protein. Oncogene. PMID 12370805
- De Boer J et al. (2004) Effects of Wnt signaling on proliferation and differentiation of human mesenchymal stem cells. Tissue Eng. PMID 15165456
- Peinado JR et al. (2011) Proteomic profiling of adipose tissue from Zmpste24-/- mice, a model of lipodystrophy and premature aging, reveals major changes in mitochondrial function and vimentin processing. Mol Cell Proteomics. PMID 21828285
- Hah J et al. (2019) Deciphering Nuclear Mechanobiology in Laminopathy. Cells. PMID 30862117
- Ho CY et al. (2013) Lamin A/C and emerin regulate MKL1-SRF activity by modulating actin dynamics. Nature. PMID 23644458
- Evangelisti C et al. (2015) Modulation of TGFbeta 2 levels by lamin A in U2-OS osteoblast-like cells: understanding the osteolytic process triggered by altered lamins. Oncotarget. PMID 25823658
- Bernasconi P et al. (2018) Elevated TGF β2 serum levels in Emery-Dreifuss Muscular Dystrophy: Implications for myocyte and tenocyte differentiation and fibrogenic processes. Nucleus. PMID 29693488
- Guo L et al. (2015) Transcriptional regulation of adipocyte differentiation: a central role for CCAAT/enhancer-binding protein (C/EBP) β. J Biol Chem. PMID 25451943
- Hirano H et al. (2011) Sensing actin dynamics: structural basis for G-actin-sensitive nuclear import of MAL. Biochem Biophys Res Commun. PMID 21964294
- Maraldi NM et al. (2010) Laminopathies and A-type lamin-associated signalling pathways. Adv Enzyme Regul. PMID 19917303